Vesicle trafficking > post-Golgi trafficking > target membrane fusion > membrane fusion complexes > Qa-type SNARE components
Zostera marina, MapMan bin assignment (PLAZA 5.0)

Identifier: 22.3.5.1.1
Parent bin: Vesicle trafficking > post-Golgi trafficking > target membrane fusion > membrane fusion complexes
Child terms with annotated genes: Vesicle trafficking > post-Golgi trafficking > target membrane fusion > membrane fusion complexes > Qa-type SNARE components > SYP1-group component (7); Vesicle trafficking > post-Golgi trafficking > target membrane fusion > membrane fusion complexes > Qa-type SNARE components > SYP2-group component (2); Vesicle trafficking > post-Golgi trafficking > target membrane fusion > membrane fusion complexes > Qa-type SNARE components > SYP3-group component (3); Vesicle trafficking > post-Golgi trafficking > target membrane fusion > membrane fusion complexes > Qa-type SNARE components > SYP4-group component (1); Vesicle trafficking > post-Golgi trafficking > target membrane fusion > membrane fusion complexes > Qa-type SNARE components > SYP8-group component (1)

Vesicle trafficking > post-Golgi trafficking > target membrane fusion > membrane fusion complexes > Qa-type SNARE components > SYP1-group component (7):
Zosma01g05820, Zosma01g37650, Zosma02g00240, Zosma04g03470, Zosma05g33060, Zosma06g08810, Zosma06g30420

Vesicle trafficking > post-Golgi trafficking > target membrane fusion > membrane fusion complexes > Qa-type SNARE components > SYP2-group component (2):
Zosma06g03460, Zosma05g00630

Vesicle trafficking > post-Golgi trafficking > target membrane fusion > membrane fusion complexes > Qa-type SNARE components > SYP3-group component (3):
- Zosma01g05940
- Zosma05g28820
- Zosma06g08690

Vesicle trafficking > post-Golgi trafficking > target membrane fusion > membrane fusion complexes > Qa-type SNARE components > SYP4-group component (1):
Zosma04g14520

Vesicle trafficking > post-Golgi trafficking > target membrane fusion > membrane fusion complexes > Qa-type SNARE components > SYP8-group component (1):
- Zosma04g03200
